Pathway: Alanine, aspartate and glutamate metabolism - Lacticaseibacillus styriensis
KEGG pathway lsb00250
Organism: Lacticaseibacillus styriensis (Prokaryotes > Bacteria > Bacilli > Lacticaseibacillus)
Derived from the reference map by orthology, which does not show that the pathway is active here.
Only part of this genome's gene assignments is listed here.
Class: Metabolism > Amino acid metabolism

[Reactions]
  L-Glutamate <=> Ammonia + 2-Oxoglutarate. L-Glutamate + NADP+ + H2O <=> 2-Oxoglutarate + Ammonia + NADPH + H+ (R00248, EC 1.4.1.4). Catalysed by glutamate dehydrogenase (NADP+): gdhA (LACSTY_000513).
  L-Glutamine => Ammonia + L-Glutamate. L-Glutamine + H2O <=> L-Glutamate + Ammonia (R00256, EC 3.5.1.2, 6.3.5.5). Catalysed by carbamoyl-phosphate synthase large subunit: carB (LACSTY_001427); phosphoribosylformylglycinamidine synthase subunit PurQ / glutaminase: purQ (LACSTY_001718).
  L-Glutamine => Carbamoyl phosphate. 2 ATP + L-Glutamine + HCO3- + H2O <=> 2 ADP + Orthophosphate + L-Glutamate + Carbamoyl phosphate (R00575, EC 6.3.5.5). Catalysed by carbamoyl-phosphate synthase large subunit: carB.
  L-Glutamine => D-Glucosamine 6-phosphate. L-Glutamine + D-Fructose 6-phosphate <=> L-Glutamate + D-Glucosamine 6-phosphate (R00768, EC 2.6.1.16). Catalysed by glutamine---fructose-6-phosphate transaminase (isomerizing): glmS (LACSTY_000960).
  L-Glutamine => 5-Phosphoribosylamine. 5-Phosphoribosylamine + Diphosphate + L-Glutamate <=> L-Glutamine + 5-Phospho-alpha-D-ribose 1-diphosphate + H2O (R01072, EC 2.4.2.14). Catalysed by amidophosphoribosyltransferase: purF (LACSTY_001716).
  Pyruvate => L-Alanine. L-Alanine + NAD+ + H2O <=> Pyruvate + Ammonia + NADH + H+ (R00396, EC 1.4.1.1). Catalysed by alanine dehydrogenase: ald (LACSTY_002077).
  L-Aspartate <=> L-Asparagine. ATP + L-Aspartate + L-Glutamine + H2O <=> AMP + Diphosphate + L-Asparagine + L-Glutamate (R00578, EC 6.3.5.4). Catalysed by asparagine synthase (glutamine-hydrolysing): asnB (LACSTY_002067).
  N6-(1,2-Dicarboxyethyl)-AMP => Fumarate. N6-(1,2-Dicarboxyethyl)-AMP <=> Fumarate + AMP (R01083, EC 4.3.2.2). Catalysed by adenylosuccinate lyase: purB (LACSTY_001071).
  L-Aspartate => N-Carbamoyl-L-aspartate. Carbamoyl phosphate + L-Aspartate <=> Orthophosphate + N-Carbamoyl-L-aspartate (R01397, EC 2.1.3.2). Catalysed by aspartate carbamoyltransferase catalytic subunit: LACSTY_001430.
  N-(L-Arginino)succinate => Fumarate. N-(L-Arginino)succinate <=> Fumarate + L-Arginine (R01086, EC 4.3.2.1). Catalysed by argininosuccinate lyase: argH (LACSTY_002834).
